Organism: Paludibacterium paludis BCRC 80514, genome GCF_018802605.1 (Betaproteobacteria); 8 of 9 orthologous groups of one pathway present.

- NadB, Aspartate oxidase (COG0029; EC 1.4.3.16): JNO50_RS12650 (WP_189536721.1, 532 aa)
- NadA, Quinolinate synthase (COG0379; EC 2.5.1.72): JNO50_RS03800 (WP_189536185.1, 305 aa)
- NadC, Nicotinate-nucleotide pyrophosphorylase (COG0157; EC 2.4.2.19): JNO50_RS12415 (WP_189536301.1, 280 aa)
- PncB, Nicotinate phosphoribosyltransferase (COG1488; EC 6.3.4.21): JNO50_RS13450 (WP_189530803.1, 400 aa)
- NadD, Nicotinate mononucleotide adenylyltransferase (COG1057; EC 2.7.7.18): JNO50_RS01240 (WP_189533697.1, 213 aa)
- NadE, NAD+ synthase (COG0171; EC 6.3.1.5): JNO50_RS06005 (WP_189531294.1, 530 aa)
- PncC, Nicotinamide mononucleotide deamidase (COG1546; EC 3.5.1.42): JNO50_RS09140 (WP_189534835.1, 161 aa)
- NadR3, Ribosylnicotinamide kinase (COG3172; EC 2.7.1.22): JNO50_RS15575 (WP_189530052.1, 183 aa)
Not found in this genome: NadR (COG1056)

Pathway or system: NAD biosynthesis.
